One subsystem of EMBL GEMs Thalassobius aestuarii DSM 15283, a genome-scale metabolic model of Thalassobius aestuarii DSM 15283: 6 reactions and 5 genes.
The model file names no subsystems; reactions are grouped by the subsystem or pathway that their identifiers have in BiGG, VMH, KEGG or MetaCyc, so a group may be only a fragment of its pathway.

reaction | equation | compartment | EC | gene rule | PMID
3  nucleotidase  3  AMP | H2O + 3'-AMP → Adenosine + Phosphate | cytosol | 3.1.3.6 | WP_093090519.1 | -
3  nucleotidase  3  UMP | H2O + 3'-UMP → Phosphate + Uridine | cytosol | 3.1.3.6 | WP_093090519.1 | -
3  nucleotidase  3  cMP | H2O + 3'-cmp → Cytidine + Phosphate | cytosol | 3.1.3.6 | WP_093090519.1 | -
3  nucleotidase  guanosine 3  phosphate | H2O + 3'-GMP → Guanosine + Phosphate | cytosol | 3.1.3.6 | WP_093090519.1 | -
Phosphoribosylformylglycinamidine synthase | ATP + N2-Formyl-N1-(5-phospho-D-ribosyl)glycinamide + L-Glutamine + H2O → ADP + 2-(Formamido)-N1-(5-phospho-D-ribosyl)acetamidine + L-Glutamate + 2 H+ + Phosphate | cytosol | 6.3.5.3 | WP_093094117.1 and WP_093094192.1 and WP_093094372.1 | -
Uricase | 2 H2O + O2 + Urate → Allantoin + CO2 + Hydrogen peroxide | cytosol | 1.7.3.3 | WP_093093380.1 | -

Genes: WP_093090519.1, WP_093094117.1, WP_093094192.1, WP_093094372.1, WP_093093380.1

Subsystem: Nucleotides and nucleic acids